A KEGG organism pathway
Organism: Staphylococcus taiwanensis (Prokaryotes > Bacteria > Bacilli > Staphylococcus)
Derived from the reference map by orthology, which does not show that the pathway is active here.

[Reaction sequence 1]
1) Chorismate <=> Isochorismate (R01717, EC 5.4.4.2). Catalysed by menaquinone-specific isochorismate synthase: HYI43_08990.
2) Isochorismate => 2-Succinyl-5-enolpyruvyl-6-hydroxy-3-cyclohexene-1-carboxylate. Isochorismate + 2-Oxoglutarate <=> 2-Succinyl-5-enolpyruvyl-6-hydroxy-3-cyclohexene-1-carboxylate + CO2 (R08165, EC 2.2.1.9). Catalysed by 2-succinyl-5-enolpyruvyl-6-hydroxy-3-cyclohexene-1-carboxylate synthase: menD (HYI43_08985).
3) 2-Succinyl-5-enolpyruvyl-6-hydroxy-3-cyclohexene-1-carboxylate => (1R,6R)-6-Hydroxy-2-succinylcyclohexa-2,4-diene-1-carboxylate. 2-Succinyl-5-enolpyruvyl-6-hydroxy-3-cyclohexene-1-carboxylate <=> (1R,6R)-6-Hydroxy-2-succinylcyclohexa-2,4-diene-1-carboxylate + Pyruvate (R08166, EC 4.2.99.20). Catalysed by 2-succinyl-6-hydroxy-2,4-cyclohexadiene-1-carboxylate synthase: menH (HYI43_08980).
4) (1R,6R)-6-Hydroxy-2-succinylcyclohexa-2,4-diene-1-carboxylate => 2-Succinylbenzoate. 2-Succinylbenzoate + H2O <=> (1R,6R)-6-Hydroxy-2-succinylcyclohexa-2,4-diene-1-carboxylate (R04031, EC 4.2.1.113). Catalysed by o-succinylbenzoate synthase: menC (HYI43_05230).
5) 2-Succinylbenzoate => 2-Succinylbenzoyl-CoA. ATP + 2-Succinylbenzoate + CoA <=> AMP + Diphosphate + 2-Succinylbenzoyl-CoA (R04030, EC 6.2.1.26). Catalysed by o-succinylbenzoate---CoA ligase: menE (HYI43_05225).
6) 2-Succinylbenzoyl-CoA <=> 1,4-Dihydroxy-2-naphthoyl-CoA. 2-Succinylbenzoyl-CoA <=> 1,4-Dihydroxy-2-naphthoyl-CoA + H2O (R07263, EC 4.1.3.36). Catalysed by naphthoate synthase: menB (HYI43_08975).
7) 1,4-Dihydroxy-2-naphthoyl-CoA => 1,4-Dihydroxy-2-naphthoate. 1,4-Dihydroxy-2-naphthoyl-CoA + H2O <=> 1,4-Dihydroxy-2-naphthoate + CoA (R07262, EC 3.1.2.28). Catalysed by 1,4-dihydroxy-2-naphthoyl-CoA hydrolase: HYI43_09400.
8) 1,4-Dihydroxy-2-naphthoate + all-trans-Polyprenyl diphosphate => Demethylmenaquinol. all-trans-Polyprenyl diphosphate + 1,4-Dihydroxy-2-naphthoate <=> Demethylmenaquinol + Diphosphate + CO2 (R10757, EC 2.5.1.74). Catalysed by 1,4-dihydroxy-2-naphthoate polyprenyltransferase: HYI43_08995.
9) Demethylmenaquinol => Menaquinol. Demethylmenaquinol + S-Adenosyl-L-methionine <=> Menaquinol + S-Adenosyl-L-homocysteine (R09736, EC 2.1.1.163). Catalysed by demethylmenaquinone methyltransferase / 2-methoxy-6-polyprenyl-1,4-benzoquinol methylase: HYI43_06705.

[Further reactions]
2-Methoxy-6-all-trans-polyprenyl-1,4-benzoquinol => 5-Methoxy-2-methyl-3-(all-trans-polyprenyl)benzene-1,4-diol. S-Adenosyl-L-methionine + 2-Methoxy-6-all-trans-polyprenyl-1,4-benzoquinol <=> S-Adenosyl-L-homocysteine + 5-Methoxy-2-methyl-3-(all-trans-polyprenyl)benzene-1,4-diol (R09737, EC 2.1.1.201). Catalysed by demethylmenaquinone methyltransferase / 2-methoxy-6-polyprenyl-1,4-benzoquinol methylase: HYI43_06705.
Phylloquinone => Phylloquinol. Phylloquinone + NADH + H+ <=> Phylloquinol + NAD+ (R03816, EC 1.6.5.2). Catalysed by NAD(P)H dehydrogenase (quinone): HYI43_00720.
Menaquinone => Menaquinol. Menaquinone + H+ + NADH <=> Menaquinol + NAD+ (R02964, EC 1.6.5.2). Catalysed by NAD(P)H dehydrogenase (quinone): HYI43_00720.
2-Polyprenyl-6-methoxy-1,4-benzoquinone + S-Adenosyl-L-methionine <=> 2-Polyprenyl-3-methyl-6-methoxy-1,4-benzoquinone + S-Adenosyl-L-homocysteine (R08774). Catalysed by demethylmenaquinone methyltransferase / 2-methoxy-6-polyprenyl-1,4-benzoquinol methylase: HYI43_06705.

Name of this pathway: Ubiquinone and other terpenoid-quinone biosynthesis - Staphylococcus taiwanensis
KEGG pathway stas00130
Class: Metabolism > Metabolism of cofactors and vitamins

[Modules complete in this genome]
Menaquinone biosynthesis, chorismate (+ polyprenyl-PP) => menaquinol (M00116)
